superpathway of pyrimidine deoxyribonucleotides de novo biosynthesis (E. coli)

Organism: Zea mays Ky21
Source: MaizeGDB_E2P2_Ky21 E2P2 pathway table (computationally predicted pathway/genome database)

Identifier: PWY0-166
Pathway class: Pyrimidine Deoxyribonucleotide De Novo Biosynthesis
Sub-pathways: pyrimidine deoxyribonucleotides de novo biosynthesis II; pyrimidine deoxyribonucleotides de novo biosynthesis I
Evidence in the reference record: experimental

Summary (from the reference record of this pathway):
General background: The de novo biosynthesis of pyrimidine deoxyribonucleotides concerns the conversion and interconversion of the pyrimidine ribonucleotides, i.e. UDP and CDP (compare pyrimidine ribonucleotides interconversion) to their various deoxy derivatives. Pyrimidine deoxyribonucleotides are building stones of the DNA and are involved in many other cellular processes considered of vital importance for plant growth and development [PMID 16669783] [PMID 14977572]. About the pathway: Many of the enzymes involved in this pathway have not yet been characterized in Arabidopsis thaliana or in other plants in general. Insofar the pathway as a whole is not fully supported by the scientific literature. Some of the enzymes such as nucleoside-diphosphate kinases (NDK's) contributing to the depicted pathway may overlap functionally with other similar pathways. The AtNDK-2 participating in the modification of pyrimidine and purine nucleotides [PMID 12506203] [PMID 15465053] has been identified and characterized in Arabidopsis thaliana, however, the full biochemical scope in terms of suitable substrates and involvement in other biosyntheses still awaits further research. It has already been shown that NDK's influence phytochrome mediated growth and developmental processes [PMID 15561724], interact with mitogen-activated protein kinases (MAPKs) to mitigate environmental stress caused by reactive oxygen species (ROS) [PMID 12506203] and are involved in auxin-regulated processes [PMID 15927941]. The bi-functional dihydrofolat reductase (DHFR)/thymidylate synthase (TS) involved in the interconversion of dUMP and dTMP pyrimidines has been identified in Arabidopsis however its biochemically characterization remains to be carried out [PMID 8374616]. One of the enzymes committed to catalyze the first steps in this pathway, the interconversion of pyrimidines such as UDP and CDP to their deoxygenated form, i.e. ribonucleotide reductase (RNR - EC 1.17.4.1) has been found to form a heterodimer consisting of two R1 (large subunit) and two R2 (small subunit) components. The large subunit of RNR is encoded by a single gene in Arabidopsis [PMID 7821432] whereas the small subunit of RNR is encoded by a small gene family of three genes [PMID 16399800]. Both subunits have been isolated and characterized [PMID 17346262] and their molecular function to express ribonucleotide reductase activity demonstrated as a protein complex [PMID 10542051].

Reactions in order:
[pyrimidine deoxyribonucleotides de novo biosynthesis II]
1. formate + CTP + H+ => dCTP + CO2 + H2O (EC 1.1.98.6; RXN0-723)
   no enzyme is linked to this step in the database
2. H+ + H2O + dCTP => ammonium + dUTP (EC 3.5.4.13; DCTP-DEAM-RXN)
   no enzyme is linked to this step in the database
3. formate + UTP + H+ => dUTP + CO2 + H2O (EC 1.1.98.6; RXN0-724)
   no enzyme is linked to this step in the database
4. dUTP + H2O => H+ + dUMP + diphosphate (EC 3.6.1.23, 3.6.1.9; DUTP-PYROP-RXN)
   enzyme: dUTP diphosphatase, encoded by Zm00031ab054380
   follows step 2
5. a 5,10-methylenetetrahydrofolate + dUMP => dTMP + a 7,8-dihydrofolate (EC 2.1.1.45; THYMIDYLATESYN-RXN)
   enzyme: thymidylate synthase, encoded by Zm00031ab028030, Zm00031ab116700, Zm00031ab176160, Zm00031ab186530
6. ATP + dTMP => ADP + dTDP (EC 2.7.4.12, 2.7.4.13, 2.7.4.9; DTMPKI-RXN)
   no enzyme is linked to this step in the database
7. ATP + dTDP => ADP + dTTP (EC 2.7.4.6; DTDPKIN-RXN)
   enzyme: nucleoside-diphosphate kinase, encoded by Zm00031ab024420, Zm00031ab094900, Zm00031ab189490, Zm00031ab256110, Zm00031ab309510, Zm00031ab359340, Zm00031ab427160, Zm00031ab438610
8. CDP + a reduced NrdH glutaredoxin-like protein => dCDP + an oxidized NrdH glutaredoxin-like protein + H2O (EC 1.17.4.1; RIBONUCLEOSIDE-DIP-REDUCTII-RXN)
   no enzyme is linked to this step in the database
   follows step 12
9. UDP + a reduced NrdH glutaredoxin-like protein => dUDP + an oxidized NrdH glutaredoxin-like protein + H2O (EC 1.17.4.1; RXN0-722)
   no enzyme is linked to this step in the database
[pyrimidine deoxyribonucleotides de novo biosynthesis I]
10. UDP + a reduced thioredoxin => dUDP + an oxidized thioredoxin + H2O (EC 1.17.4.1; UDPREDUCT-RXN)
   enzyme: ribonucleoside-diphosphate reductase, encoded by Zm00031ab081440, Zm00031ab081460, Zm00031ab081470, Zm00031ab282680, Zm00031ab291550, Zm00031ab390100, Zm00031ab394660, Zm00031ab456750
11. ATP + dUDP => ADP + dUTP (EC 2.7.4.6; DUDPKIN-RXN)
   no enzyme is linked to this step in the database
12. H2O + CTP => H+ + phosphate + CDP (EC 3.6.1.15; RXN-12195)
   enzyme: nucleoside-triphosphate phosphatase, encoded by Zm00031ab002760, Zm00031ab019060, Zm00031ab033160, Zm00031ab043030, Zm00031ab407690
13. CDP + a reduced thioredoxin => dCDP + an oxidized thioredoxin + H2O (EC 1.17.4.1; CDPREDUCT-RXN)
   no enzyme is linked to this step in the database
14. ATP + dCDP => ADP + dCTP (EC 2.7.4.6; DCDPKIN-RXN)
   enzyme: nucleoside-diphosphate kinase, encoded by Zm00031ab024420, Zm00031ab094900, Zm00031ab189490, Zm00031ab256110, Zm00031ab309510, Zm00031ab359340, Zm00031ab427160, Zm00031ab438610

Genes (26): Zm00031ab054380, Zm00031ab028030, Zm00031ab116700, Zm00031ab176160, Zm00031ab186530, Zm00031ab024420, Zm00031ab094900, Zm00031ab189490, Zm00031ab256110, Zm00031ab309510, Zm00031ab359340, Zm00031ab427160, Zm00031ab438610, Zm00031ab081440, Zm00031ab081460, Zm00031ab081470, Zm00031ab282680, Zm00031ab291550, Zm00031ab390100, Zm00031ab394660, Zm00031ab456750, Zm00031ab002760, Zm00031ab019060, Zm00031ab033160, Zm00031ab043030, Zm00031ab407690
